ZNF45: predicted functional interactions
Reactome functional interaction network. Organism: Homo sapiens.

ZNF45 has a predicted functional interaction (classifier score) with HOXA6 (0.88), ZBTB11 (0.92), ZFP28 (0.93), ZIM3 (0.89), ZNF100 (0.89), ZNF112 (0.89), ZNF14 (0.94), ZNF155 (0.89), ZNF169 (0.95), ZNF17 (0.91), ZNF18 (0.93), ZNF19 (0.94), ZNF20 (0.89), ZNF22 (0.89), ZNF221 (0.91), ZNF222 (0.89), ZNF223 (0.89), ZNF227 (0.90), ZNF230 (0.91), ZNF234 (0.90), ZNF235 (0.92), ZNF25 (0.93), ZNF263 (0.89), ZNF28 (0.93), ZNF283 (0.92), ZNF3 (0.89), ZNF30 (0.92), ZNF33A (0.88), ZNF33B (0.93), ZNF347 (0.92), ZNF354A (0.93), ZNF37A (0.93), ZNF382 (0.94), ZNF383 (0.90), ZNF41 (0.90), ZNF433 (0.88), ZNF44 (0.89), ZNF441 (0.89), ZNF442 (0.89), ZNF443 (0.89), ZNF445 (0.88), ZNF486 (0.89), ZNF490 (0.89), ZNF510 (0.88), ZNF517 (0.89), ZNF528 (0.88), ZNF534 (0.89), ZNF551 (0.89), ZNF554 (0.89), ZNF563 (0.89), ZNF567 (0.89), ZNF57 (0.89), ZNF570 (0.89), ZNF584 (0.89), ZNF615 (0.90), ZNF616 (0.89), ZNF674 (0.93), ZNF7 (0.94), ZNF700 (0.89), ZNF709 (0.88), ZNF711 (0.89), ZNF749 (0.89), ZNF75A (0.93), ZNF780A (0.91), ZNF791 (0.89), ZNF799 (0.89), ZNF800 (0.89), ZNF81 (0.91), ZNF823 (0.89), ZNF845 (0.89), ZNF99 (0.93).